MapMan bin: Vesicle trafficking > endocytic trafficking > ESCRT-mediated sorting > ESCRT-II complex > component VPS25
Species: Helianthus annuus
Database: MapMan bin assignment (PLAZA 5.0)
Identifier: 22.4.1.2.2
Parent bin: Vesicle trafficking > endocytic trafficking > ESCRT-mediated sorting > ESCRT-II complex

Genes assigned to this bin (2):
- HanXRQChr12g0362191
- HanXRQChr14g0430781
